Organism: Chenopodium quinoa
Source: MapMan bin assignment (PLAZA 5.0)

Protein (5):
AUR62038252 LOC110726482 LOC110682353 LOC110700567 LOC110703796

Protein (2):
- LOC110717257 (flocculation protein FLO11-like)
- LOC110739184 (endochitinase A-like)

Protein (5):
- AUR62010731
- AUR62019029
- LOC110686105 (protein SPIRAL1-like 2)
- LOC110721764 (protein SPIRAL1-like 2)
- LOC110722592 (protein SPIRAL1-like 5)

MapMan bin: Cytoskeleton organisation > microtubular network > microtubule dynamics > microtubule (MT) plus-end-tracking
Identifier: 20.1.5.1
Parent bin: Cytoskeleton organisation > microtubular network > microtubule dynamics
Child terms with annotated genes: Cytoskeleton organisation > microtubular network > microtubule dynamics > microtubule (MT) plus-end-tracking > MT plus-end-tracking protein (EB1) (5); Cytoskeleton organisation > microtubular network > microtubule dynamics > microtubule (MT) plus-end-tracking > MT plus-end-tracking protein (GPT) (2); Cytoskeleton organisation > microtubular network > microtubule dynamics > microtubule (MT) plus-end-tracking > MT plus-end-tracking protein (SPR1) (5)
